GMP biosynthesis in Rhynchosporium agropyri

Class: Purine metabolism. Proteins placed by automatic annotation (unreviewed entries).

Sub-pathway: GMP from XMP (L-Gln route)
Step 1 of 1: GMP synthase (glutamine-hydrolyzing) (EC 6.3.5.2). Genes: RAG0_00607 (A0A1E1JTZ9)
  XMP + L-glutamine + ATP + H2O = GMP + L-glutamate + AMP + diphosphate + 2 H(+) [RHEA:11680]
